# Protein homeostasis > ubiquitin-proteasome system > ubiquitin-fold protein deconjugation > ubiquitin deconjugation > UBP deubiquitinase activities > deubiquitinase (UBP25)

Organism: Actinidia chinensis
Source: MapMan bin assignment (PLAZA 5.0)

Genes assigned to this bin (1):
- Actinidia18811

Identifier: 19.2.3.1.1.10
Parent bin: Protein homeostasis > ubiquitin-proteasome system > ubiquitin-fold protein deconjugation > ubiquitin deconjugation > UBP deubiquitinase activities
